# Protein modification > phosphorylation > TKL protein kinase superfamily > protein kinase (C-Lectin)

Organism: Oryza sativa ssp. japonica
Source: MapMan bin assignment (PLAZA 5.0)

Genes assigned to this bin (1):
- LOC4326291 (C-type lectin receptor-like tyrosine-protein kinase At1g52310)

Identifier: 18.4.1.27
Parent bin: Protein modification > phosphorylation > TKL protein kinase superfamily
